Urea degradation in Sulfitobacter alexandrii

Class: Nitrogen metabolism. Proteins placed by automatic annotation (unreviewed entries).

Sub-pathway: CO(2) and NH(3) from urea (urease route)
Step 1 of 1: urease (EC 3.5.1.5). Genes: ureB (BOO69_09930, A0A1J0WHA6), ureA (BOO69_09940, A0A1J0WHA9), ureC (BOO69_09925, A0A1J0WHP7)
  urea + 2 H2O + H(+) = hydrogencarbonate + 2 NH4(+) [RHEA:20557]
